Pathway: Purine metabolism - Rhizosphaericola mali
KEGG pathway arac00230
Organism: Rhizosphaericola mali (Prokaryotes > Bacteria > Bacteroidota > Rhizosphaericola)
Projected from a reference pathway through KEGG orthologs, so not all of it need apply to this organism.
Class: Metabolism > Nucleotide metabolism

De novo purine biosynthesis, PRPP + glutamine => IMP (module M00048, complete in this genome)
Step 1: 5-Phospho-alpha-D-ribose 1-diphosphate + L-Glutamine => 5-Phosphoribosylamine. 5-Phosphoribosylamine + Diphosphate + L-Glutamate <=> L-Glutamine + 5-Phospho-alpha-D-ribose 1-diphosphate + H2O (R01072, EC 2.4.2.14). Catalysed by amidophosphoribosyltransferase: E0W69_017045.
Step 2: 5-Phosphoribosylamine => 5'-Phosphoribosylglycinamide. ATP + 5-Phosphoribosylamine + Glycine <=> ADP + Orthophosphate + 5'-Phosphoribosylglycinamide (R04144, EC 6.3.4.13). Catalysed by phosphoribosylamine---glycine ligase: purD (E0W69_014910).
Step 3: 5'-Phosphoribosylglycinamide => 5'-Phosphoribosyl-N-formylglycinamide. 10-Formyltetrahydrofolate + 5'-Phosphoribosylglycinamide <=> Tetrahydrofolate + 5'-Phosphoribosyl-N-formylglycinamide (R04325, EC 2.1.2.2). Catalysed by phosphoribosylglycinamide formyltransferase 1: E0W69_017940.
Step 4: 5'-Phosphoribosyl-N-formylglycinamide => 2-(Formamido)-N1-(5'-phosphoribosyl)acetamidine. ATP + 5'-Phosphoribosyl-N-formylglycinamide + L-Glutamine + H2O <=> ADP + Orthophosphate + 2-(Formamido)-N1-(5'-phosphoribosyl)acetamidine + L-Glutamate (R04463, EC 6.3.5.3). Catalysed by phosphoribosylformylglycinamidine synthase: purL (E0W69_015685).
Step 5: 2-(Formamido)-N1-(5'-phosphoribosyl)acetamidine => Aminoimidazole ribotide. ATP + 2-(Formamido)-N1-(5'-phosphoribosyl)acetamidine <=> ADP + Orthophosphate + Aminoimidazole ribotide (R04208, EC 6.3.3.1). Catalysed by phosphoribosylformylglycinamidine cyclo-ligase: E0W69_012650.
Step 6: Aminoimidazole ribotide => 5-Carboxyamino-1-(5-phospho-D-ribosyl)imidazole. ATP + Aminoimidazole ribotide + HCO3- <=> ADP + Orthophosphate + 5-Carboxyamino-1-(5-phospho-D-ribosyl)imidazole (R07404, EC 6.3.4.18). Catalysed by 5-(carboxyamino)imidazole ribonucleotide synthase: E0W69_013505.
Step 7: 5-Carboxyamino-1-(5-phospho-D-ribosyl)imidazole <=> 1-(5-Phospho-D-ribosyl)-5-amino-4-imidazolecarboxylate (R07405, EC 5.4.99.18). Catalysed by 5-(carboxyamino)imidazole ribonucleotide mutase: purE (E0W69_004215).
Step 8: 1-(5-Phospho-D-ribosyl)-5-amino-4-imidazolecarboxylate <=> 1-(5'-Phosphoribosyl)-5-amino-4-(N-succinocarboxamide)-imidazole. ATP + 1-(5-Phospho-D-ribosyl)-5-amino-4-imidazolecarboxylate + L-Aspartate <=> ADP + Orthophosphate + 1-(5'-Phosphoribosyl)-5-amino-4-(N-succinocarboxamide)-imidazole (R04591, EC 6.3.2.6). Catalysed by phosphoribosylaminoimidazole-succinocarboxamide synthase: E0W69_020185.
Step 9: 1-(5'-Phosphoribosyl)-5-amino-4-(N-succinocarboxamide)-imidazole <=> 1-(5'-Phosphoribosyl)-5-amino-4-imidazolecarboxamide. 1-(5'-Phosphoribosyl)-5-amino-4-(N-succinocarboxamide)-imidazole <=> Fumarate + 1-(5'-Phosphoribosyl)-5-amino-4-imidazolecarboxamide (R04559, EC 4.3.2.2). Catalysed by adenylosuccinate lyase: purB (E0W69_011005).
Step 10: 1-(5'-Phosphoribosyl)-5-amino-4-imidazolecarboxamide => 1-(5'-Phosphoribosyl)-5-formamido-4-imidazolecarboxamide. 10-Formyltetrahydrofolate + 1-(5'-Phosphoribosyl)-5-amino-4-imidazolecarboxamide <=> Tetrahydrofolate + 1-(5'-Phosphoribosyl)-5-formamido-4-imidazolecarboxamide (R04560, EC 2.1.2.3). Catalysed by phosphoribosylaminoimidazolecarboxamide formyltransferase / IMP cyclohydrolase: purH (E0W69_019875).
Step 11: 1-(5'-Phosphoribosyl)-5-formamido-4-imidazolecarboxamide <=> IMP. IMP + H2O <=> 1-(5'-Phosphoribosyl)-5-formamido-4-imidazolecarboxamide (R01127, EC 3.5.4.10). Catalysed by phosphoribosylaminoimidazolecarboxamide formyltransferase / IMP cyclohydrolase: purH.

Guanine ribonucleotide biosynthesis, IMP => GDP,GTP (module M00050, complete in this genome)
Step 1: IMP => Xanthosine 5'-phosphate. IMP + NAD+ + H2O <=> Xanthosine 5'-phosphate + NADH + H+ (R01130, EC 1.1.1.205). Catalysed by IMP dehydrogenase: guaB (E0W69_012125).
Step 2: Xanthosine 5'-phosphate => GMP. ATP + Xanthosine 5'-phosphate + Ammonia <=> AMP + Diphosphate + GMP (R01230, EC 6.3.5.2). Catalysed by GMP synthase (glutamine-hydrolysing): guaA (E0W69_015560). Alternatively: ATP + Xanthosine 5'-phosphate + L-Glutamine + H2O <=> AMP + Diphosphate + GMP + L-Glutamate (R01231, EC 6.3.5.2). Catalysed by GMP synthase (glutamine-hydrolysing): guaA.
Step 3: GMP <=> GDP. ATP + GMP <=> ADP + GDP (R00332, EC 2.7.4.8). Catalysed by guanylate kinase: E0W69_000810.
Step 4: GDP <=> GTP. ATP + GDP <=> ADP + GTP (R00330, EC 2.7.4.6). Catalysed by nucleoside-diphosphate kinase: E0W69_007240.

Adenine ribonucleotide biosynthesis, IMP => ADP,ATP (module M00049, complete in this genome)
Step 1: IMP => N6-(1,2-Dicarboxyethyl)-AMP. GTP + IMP + L-Aspartate <=> GDP + Orthophosphate + N6-(1,2-Dicarboxyethyl)-AMP (R01135, EC 6.3.4.4). Catalysed by adenylosuccinate synthase: E0W69_016460.
Step 2: N6-(1,2-Dicarboxyethyl)-AMP => AMP. N6-(1,2-Dicarboxyethyl)-AMP <=> Fumarate + AMP (R01083, EC 4.3.2.2). Catalysed by adenylosuccinate lyase: purB.
Step 3: AMP <=> ADP. ATP + AMP <=> 2 ADP (R00127, EC 2.7.4.3). Catalysed by adenylate kinase: E0W69_014945.
Step 4: ADP <=> ATP. ATP + NDP <=> ADP + Nucleoside triphosphate (R00331, EC 2.7.4.6). Catalysed by nucleoside-diphosphate kinase: E0W69_007240.

Deoxyribonucleotide biosynthesis, ADP/GDP/CDP/UDP => dATP/dGTP/dCTP/dUTP (module M00053, complete in this genome)
Step 1: ADP => dADP. dADP + Thioredoxin disulfide + H2O <=> Thioredoxin + ADP (R02017, EC 1.17.4.1). Catalysed by ribonucleoside-diphosphate reductase alpha chain: nrdE (E0W69_011595); ribonucleoside-diphosphate reductase beta chain: nrdF (E0W69_011585).
Step 2: dADP <=> dATP. ATP + dADP <=> ADP + dATP (R01137, EC 2.7.4.6). Catalysed by nucleoside-diphosphate kinase: E0W69_007240.
Step 3: New starting compound: GDP => dGDP. dGDP + Thioredoxin disulfide + H2O <=> GDP + Thioredoxin (R02019, EC 1.17.4.1). Catalysed by ribonucleoside-diphosphate reductase alpha chain: nrdE; ribonucleoside-diphosphate reductase beta chain: nrdF.
Step 4: dGDP <=> dGTP. ATP + dGDP <=> ADP + dGTP (R01857, EC 2.7.4.6). Catalysed by nucleoside-diphosphate kinase: E0W69_007240.
Step 5: New starting compound: CDP => dCDP. dCDP + Thioredoxin disulfide + H2O <=> Thioredoxin + CDP (R02024, EC 1.17.4.1). Catalysed by ribonucleoside-diphosphate reductase alpha chain: nrdE; ribonucleoside-diphosphate reductase beta chain: nrdF.
Step 6: dCDP => dCTP. ATP + dCDP <=> ADP + dCTP (R02326, EC 2.7.4.6). Catalysed by nucleoside-diphosphate kinase: E0W69_007240.
Step 7: New starting compound: UDP => dUDP. dUDP + Thioredoxin disulfide + H2O <=> Thioredoxin + UDP (R02018, EC 1.17.4.1). Catalysed by ribonucleoside-diphosphate reductase alpha chain: nrdE; ribonucleoside-diphosphate reductase beta chain: nrdF.
Step 8: dUDP => dUTP. ATP + dUDP <=> ADP + dUTP (R02331, EC 2.7.4.6). Catalysed by nucleoside-diphosphate kinase: E0W69_007240.

Adenine ribonucleotide degradation, AMP => Urate (module M00958, partly present)
Step 1: AMP => IMP. Reaction R00181. No gene is listed for this step.
Step 2: IMP => Inosine. IMP + H2O <=> Inosine + Orthophosphate (R01126, EC 3.1.3.5). Catalysed by 5'-nucleotidase: E0W69_013535; 5'/3'-nucleotidase: surE (E0W69_001735).
Step 3: From the substrate of step 1: AMP => Adenosine. AMP + H2O <=> Adenosine + Orthophosphate (R00183, EC 3.1.3.5). Catalysed by 5'-nucleotidase: E0W69_013535; 5'/3'-nucleotidase: surE.
Step 4: Adenosine => Inosine. Adenosine + H2O <=> Inosine + Ammonia (R01560, EC 3.5.4.4). Catalysed by adenosine deaminase CECR1: E0W69_000770.
Step 5: Inosine <=> Hypoxanthine. Inosine + Orthophosphate <=> Hypoxanthine + alpha-D-Ribose 1-phosphate (R01863, EC 2.4.2.1). Catalysed by purine-nucleoside phosphorylase: E0W69_003900.
Step 6: Hypoxanthine => Xanthine. Reaction R01768 or R01769. No gene is listed for this step.
Step 7: Xanthine => Urate. Reaction R02103 or R02107. No gene is listed for this step.

Guanine ribonucleotide degradation, GMP => Urate (module M00959, partly present)
Step 1: GMP => Guanosine. GMP + H2O <=> Guanosine + Orthophosphate (R01227, EC 3.1.3.5). Catalysed by 5'-nucleotidase: E0W69_013535; 5'/3'-nucleotidase: surE.
Step 2: Guanosine <=> Guanine. Guanosine + Orthophosphate <=> Guanine + alpha-D-Ribose 1-phosphate (R02147, EC 2.4.2.1). Catalysed by purine-nucleoside phosphorylase: E0W69_003900.
Step 3: Guanine => Xanthine. Guanine + H2O <=> Xanthine + Ammonia (R01676, EC 3.5.4.3). Catalysed by guanine deaminase: E0W69_000765.
Step 4: Xanthine => Urate. Reaction R02103 or R02107. No gene is listed for this step.

Further reactions
- D-Ribose 5-phosphate => 5-Phospho-alpha-D-ribose 1-diphosphate. ATP + D-Ribose 5-phosphate <=> AMP + 5-Phospho-alpha-D-ribose 1-diphosphate (R01049, EC 2.7.6.1). Catalysed by ribose-phosphate pyrophosphokinase: E0W69_019275, E0W69_014035.
- AMP => Adenine. AMP + H2O <=> Adenine + D-Ribose 5-phosphate (R00182, EC 3.2.2.4). Catalysed by AMP nucleosidase: E0W69_005840.
- Adenine => Hypoxanthine. Adenine + H2O <=> Hypoxanthine + Ammonia (R01244, EC 3.5.4.2). Catalysed by adenine deaminase: ade (E0W69_012755).
- Hypoxanthine => IMP. IMP + Diphosphate <=> Hypoxanthine + 5-Phospho-alpha-D-ribose 1-diphosphate (R01132, EC 2.4.2.8). Catalysed by hypoxanthine phosphoribosyltransferase: hpt (E0W69_004200).
- Adenine <=> Deoxyadenosine. Deoxyadenosine + Orthophosphate <=> Adenine + 2-Deoxy-D-ribose 1-phosphate (R02557, EC 2.4.2.1). Catalysed by purine-nucleoside phosphorylase: E0W69_003900.
- Deoxyadenosine => dAMP. ATP + Deoxyadenosine <=> ADP + dAMP (R02089, EC 2.7.1.76). Catalysed by deoxyadenosine/deoxycytidine kinase: E0W69_004250.
- dAMP <=> dADP. ATP + dAMP <=> ADP + dADP (R01547, EC 2.7.4.3). Catalysed by adenylate kinase: E0W69_014945.
- dAMP <=> Deoxyadenosine. dAMP + H2O <=> Deoxyadenosine + Orthophosphate (R02088, EC 3.1.3.5). Catalysed by 5'-nucleotidase: E0W69_013535; 5'/3'-nucleotidase: surE.
- Deoxyadenosine => Deoxyinosine. Deoxyadenosine + H2O <=> Deoxyinosine + Ammonia (R02556, EC 3.5.4.4). Catalysed by adenosine deaminase CECR1: E0W69_000770.
- Deoxyinosine <=> Hypoxanthine. Deoxyinosine + Orthophosphate <=> Hypoxanthine + 2-Deoxy-D-ribose 1-phosphate (R02748, EC 2.4.2.1). Catalysed by purine-nucleoside phosphorylase: E0W69_003900.
- Adenosine <=> Adenine. Adenosine + Orthophosphate <=> Adenine + alpha-D-Ribose 1-phosphate (R01561, EC 2.4.2.1). Catalysed by purine-nucleoside phosphorylase: E0W69_003900.
- Xanthine => Xanthosine 5'-phosphate. Xanthosine 5'-phosphate + Diphosphate <=> Xanthine + 5-Phospho-alpha-D-ribose 1-diphosphate (R02142, EC 2.4.2.8). Catalysed by hypoxanthine phosphoribosyltransferase: hpt.
- Xanthosine 5'-phosphate => Xanthosine. Xanthosine 5'-phosphate + H2O <=> Xanthosine + Orthophosphate (R02719, EC 3.1.3.5). Catalysed by 5'-nucleotidase: E0W69_013535; 5'/3'-nucleotidase: surE.
- Xanthosine <=> Xanthine. Xanthosine + Orthophosphate <=> Xanthine + alpha-D-Ribose 1-phosphate (R02297, EC 2.4.2.1). Catalysed by purine-nucleoside phosphorylase: E0W69_003900.
- GMP => IMP. IMP + Ammonia + NADP+ <=> GMP + NADPH + H+ (R01134, EC 1.7.1.7). Catalysed by GMP reductase: E0W69_015055.
- Guanine => GMP. GMP + Diphosphate <=> Guanine + 5-Phospho-alpha-D-ribose 1-diphosphate (R01229, EC 2.4.2.8). Catalysed by hypoxanthine phosphoribosyltransferase: hpt.
- dGTP => dGMP. dGTP + H2O <=> dGMP + Diphosphate (R01855, EC 3.6.1.-). Catalysed by XTP/dITP diphosphohydrolase: rdgB (E0W69_019840).
- dGMP <=> Deoxyguanosine. dGMP + H2O <=> Deoxyguanosine + Orthophosphate (R01968, EC 3.1.3.5). Catalysed by 5'-nucleotidase: E0W69_013535; 5'/3'-nucleotidase: surE.
- dGMP <=> dGDP. ATP + dGMP <=> ADP + dGDP (R02090, EC 2.7.4.8). Catalysed by guanylate kinase: E0W69_000810.
- N6-Succino-2-amino-2'-deoxyadenylate => dZMP. N6-Succino-2-amino-2'-deoxyadenylate <=> dZMP + Fumarate (R12851, EC 4.3.2.2). Catalysed by adenylosuccinate lyase: purB.
- dZMP => dZDP. dZMP + ATP <=> dZDP + ADP (R12852, EC 2.7.4.8). Catalysed by guanylate kinase: E0W69_000810.
- dZDP => dZTP. dZDP + ATP <=> dZTP + ADP (R12853, EC 2.7.4.6). Catalysed by nucleoside-diphosphate kinase: E0W69_007240.
- Deoxyguanosine <=> Guanine. Deoxyguanosine + Orthophosphate <=> Guanine + 2-Deoxy-D-ribose 1-phosphate (R01969, EC 2.4.2.1). Catalysed by purine-nucleoside phosphorylase: E0W69_003900.
- dGTP => Deoxyguanosine. dGTP + H2O <=> Deoxyguanosine + Triphosphate (R01856, EC 3.1.5.1). Catalysed by dGTPase: dgt (E0W69_018520).
- GTP => Guanosine 3'-diphosphate 5'-triphosphate. ATP + GTP <=> AMP + Guanosine 3'-diphosphate 5'-triphosphate (R00429, EC 2.7.6.5). Catalysed by GTP diphosphokinase / guanosine-3',5'-bis(diphosphate) 3'-diphosphatase: E0W69_014295.
- Guanosine 3'-diphosphate 5'-triphosphate <=> Guanosine 3',5'-bis(diphosphate). Guanosine 3'-diphosphate 5'-triphosphate + H2O <=> Guanosine 3',5'-bis(diphosphate) + Orthophosphate (R03409, EC 3.6.1.11, 3.6.1.40). Catalysed by exopolyphosphatase / guanosine-5'-triphosphate,3'-diphosphate pyrophosphatase: E0W69_012935.
- Guanosine 3',5'-bis(diphosphate) <=> GDP. Guanosine 3',5'-bis(diphosphate) + H2O <=> GDP + Diphosphate (R00336, EC 3.1.7.2). Catalysed by GTP diphosphokinase / guanosine-3',5'-bis(diphosphate) 3'-diphosphatase: E0W69_014295.
- IDP <=> ITP. ATP + IDP <=> ADP + ITP (R00722, EC 2.7.4.6). Catalysed by nucleoside-diphosphate kinase: E0W69_007240.
- ITP => IMP. ITP + H2O <=> IMP + Diphosphate (R00720, EC 3.6.1.66). Catalysed by XTP/dITP diphosphohydrolase: rdgB.
- ADP-ribose => D-Ribose 5-phosphate. ADP-ribose + H2O <=> AMP + D-Ribose 5-phosphate (R01054, EC 3.6.1.13, 3.6.1.-). Catalysed by ADP-ribose diphosphatase: E0W69_007330.
- alpha-D-Ribose 1-phosphate <=> D-Ribose 5-phosphate (R01057, EC 5.4.2.2). Catalysed by phosphoglucomutase: E0W69_019745.
- XTP => Xanthosine 5'-phosphate. XTP + H2O <=> Xanthosine 5'-phosphate + Diphosphate (R02720, EC 3.6.1.66). Catalysed by XTP/dITP diphosphohydrolase: rdgB.
- dIDP <=> dITP. ATP + dIDP <=> ADP + dITP (R03530, EC 2.7.4.6). Catalysed by nucleoside-diphosphate kinase: E0W69_007240.
- dITP => 2'-Deoxyinosine 5'-phosphate. dITP + H2O <=> 2'-Deoxyinosine 5'-phosphate + Diphosphate (R03531, EC 3.6.1.66). Catalysed by XTP/dITP diphosphohydrolase: rdgB.
- 3'-AMP => Adenosine. 3'-AMP + H2O <=> Adenosine + Orthophosphate (R01562, EC 3.1.3.6). Catalysed by 5'/3'-nucleotidase: surE.
- Guanosine 3'-phosphate => Guanosine. Guanosine 3'-phosphate + H2O <=> Guanosine + Orthophosphate (R02148, EC 3.1.3.6). Catalysed by 5'/3'-nucleotidase: surE.
- Sulfate => Adenylyl sulfate. ATP + Sulfate <=> Diphosphate + Adenylyl sulfate (R00529, EC 2.7.7.4). Catalysed by sulfate adenylyltransferase subunit 1: E0W69_020030; sulfate adenylyltransferase subunit 2: cysD (E0W69_020035).
- Adenylyl sulfate => 3'-Phosphoadenylyl sulfate. ATP + Adenylyl sulfate <=> ADP + 3'-Phosphoadenylyl sulfate (R00509, EC 2.7.1.25). Catalysed by adenylylsulfate kinase: cysC (E0W69_016645).

Modules complete in this genome
- De novo purine biosynthesis, PRPP + glutamine => IMP (M00048)
- Adenine ribonucleotide biosynthesis, IMP => ADP,ATP (M00049)
- Guanine ribonucleotide biosynthesis, IMP => GDP,GTP (M00050)
- Deoxyribonucleotide biosynthesis, ADP/GDP/CDP/UDP => dATP/dGTP/dCTP/dUTP (M00053)
- PRPP biosynthesis, ribose-5P => PRPP (M00005)
